Nucleotide-sugar metabolism in Levilactobacillus bambusae

Class: Carbohydrate metabolism. Proteins placed by automatic annotation (unreviewed entries).

Member: UTP--glucose-1-phosphate uridylyltransferase (EC 2.7.7.9). Genes: galU (DCM90_08245, A0A2V1MYR7)
  alpha-D-glucose 1-phosphate + UTP + H(+) = UDP-alpha-D-glucose + diphosphate [RHEA:19889]
